L-proline degradation into L-glutamate in Tabrizicola piscis

Class: Amino-acid degradation. Proteins placed by automatic annotation (unreviewed entries).

Sub-pathway: L-glutamate from L-proline
Step 2 of 2: L-glutamate gamma-semialdehyde dehydrogenase (EC 1.2.1.88); proline dehydrogenase (EC 1.5.5.2). Genes: putA (EI545_06550, A0A3S8U4P5)
  L-glutamate 5-semialdehyde + NAD(+) + H2O = L-glutamate + NADH + 2 H(+) [RHEA:30235]
  L-proline + a quinone = (S)-1-pyrroline-5-carboxylate + a quinol + H(+) [RHEA:23784]
